MapMan bin: Vesicle trafficking > retrograde trafficking > Coat protein I (COPI) coatomer machinery > coat protein complex > subunit beta2
Species: Manihot esculenta
Database: MapMan bin assignment (MapMan store resource 540)
Identifier: 22.2.1.1.2
Parent bin: Vesicle trafficking > retrograde trafficking > Coat protein I (COPI) coatomer machinery > coat protein complex

Genes assigned to this bin (2):
- LOC110613546 (coatomer subunit beta'-2)
- LOC110625813 (coatomer subunit beta'-2)
